MapMan bin: External stimuli response > light > red/far red light > substrate adaptor of  phytochrome signalling SCF ubiquitin ligase (EID1)
Species: Setaria italica
Database: MapMan bin assignment (PLAZA 5.0)
Identifier: 26.1.1.4
Parent bin: External stimuli response > light > red/far red light

Genes assigned to this bin (1):
- Seita.3G270800
